Organism: Oryza brachyantha
Source: MapMan bin assignment (PLAZA 5.0)

Genes assigned to this bin (1):
- OB05G12130

MapMan bin: RNA biosynthesis > RNA polymerase II-dependent transcription > RNA polymerase-II assembly and nuclear import > assembly factor (RPAP3)
Identifier: 15.3.1.1
Parent bin: RNA biosynthesis > RNA polymerase II-dependent transcription > RNA polymerase-II assembly and nuclear import
